Organism: Microbacterium hatanonis. Proteins placed by automatic annotation (unreviewed entries).

Other members. Genes: FVP77_02905 (A0A5C8I0G0)

Pathway: glycosylphosphatidylinositol-anchor biosynthesis (glycolipid biosynthesis) in Microbacterium hatanonis.
